# Lipid metabolism > fatty acid biosynthesis > mitochondrial fatty acid synthase (mtFAS) system

Organism: Oryza sativa ssp. indica
Source: MapMan bin assignment (PLAZA 5.0)

Lipid metabolism > fatty acid biosynthesis > mitochondrial fatty acid synthase (mtFAS) system > acyl carrier protein (mtACP) (4):
OsR498G0510717000.01 OsR498G0305955800.01 OsR498G0306495200.01 OsR498G0713792700.01

Lipid metabolism > fatty acid biosynthesis > mitochondrial fatty acid synthase (mtFAS) system > phosphopantetheinyl transferase (mtPPT) (1):
OsR498G0815521900.01

Lipid metabolism > fatty acid biosynthesis > mitochondrial fatty acid synthase (mtFAS) system > malonyl-CoA synthetase (mtMCS) (1):
OsR498G0102041700.01

Lipid metabolism > fatty acid biosynthesis > mitochondrial fatty acid synthase (mtFAS) system > malonyl-CoA:ACP transacylase (MCAT) (1):
- OsR498G0305754800.01

Lipid metabolism > fatty acid biosynthesis > mitochondrial fatty acid synthase (mtFAS) system > ketoacyl-ACP synthase (mtKAS) (1):
- OsR498G0203153400.01

Lipid metabolism > fatty acid biosynthesis > mitochondrial fatty acid synthase (mtFAS) system > enoyl-ACP reductase (mtER) (2):
OsR498G1119277500.01, OsR498G1220787900.01

Identifier: 5.1.5
Parent bin: Lipid metabolism > fatty acid biosynthesis
Child terms with annotated genes: Lipid metabolism > fatty acid biosynthesis > mitochondrial fatty acid synthase (mtFAS) system > acyl carrier protein (mtACP) (4); Lipid metabolism > fatty acid biosynthesis > mitochondrial fatty acid synthase (mtFAS) system > phosphopantetheinyl transferase (mtPPT) (1); Lipid metabolism > fatty acid biosynthesis > mitochondrial fatty acid synthase (mtFAS) system > malonyl-CoA synthetase (mtMCS) (1); Lipid metabolism > fatty acid biosynthesis > mitochondrial fatty acid synthase (mtFAS) system > malonyl-CoA:ACP transacylase (MCAT) (1); Lipid metabolism > fatty acid biosynthesis > mitochondrial fatty acid synthase (mtFAS) system > ketoacyl-ACP synthase (mtKAS) (1); Lipid metabolism > fatty acid biosynthesis > mitochondrial fatty acid synthase (mtFAS) system > enoyl-ACP reductase (mtER) (2)
